Pathway: Monobactam biosynthesis - Geoglobus acetivorans
KEGG pathway gac00261
Organism: Geoglobus acetivorans (Prokaryotes > Archaea > Methanobacteriota > Geoglobus)
The steps and any description are KEGG's general ones. This genome's genes are matched to them by orthology.
Class: Metabolism > Biosynthesis of other secondary metabolites

[Reactions]
L-Aspartate => 4-Phospho-L-aspartate. ATP + L-Aspartate <=> ADP + 4-Phospho-L-aspartate (R00480, EC 2.7.2.4). Catalysed by aspartate kinase: GACE_0917.
Sulfate => Adenylyl sulfate. ATP + Sulfate <=> Diphosphate + Adenylyl sulfate (R00529, EC 2.7.7.4). Catalysed by sulfate adenylyltransferase: GACE_1097, GACE_1149.
Pyruvate + L-Aspartate 4-semialdehyde => (2S,4S)-4-Hydroxy-2,3,4,5-tetrahydrodipicolinate. L-Aspartate 4-semialdehyde + Pyruvate <=> (2S,4S)-4-Hydroxy-2,3,4,5-tetrahydrodipicolinate + H2O (R10147, EC 4.3.3.7). Catalysed by 4-hydroxy-tetrahydrodipicolinate synthase: GACE_1865.
(2S,4S)-4-Hydroxy-2,3,4,5-tetrahydrodipicolinate => 2,3,4,5-Tetrahydrodipicolinate. 2,3,4,5-Tetrahydrodipicolinate + NAD+ + H2O <=> (2S,4S)-4-Hydroxy-2,3,4,5-tetrahydrodipicolinate + NADH + H+ (R04198, EC 1.17.1.8). Catalysed by 4-hydroxy-tetrahydrodipicolinate reductase: GACE_1869.
(2S,4S)-4-Hydroxy-2,3,4,5-tetrahydrodipicolinate => 2,3,4,5-Tetrahydrodipicolinate. 2,3,4,5-Tetrahydrodipicolinate + NADP+ + H2O <=> (2S,4S)-4-Hydroxy-2,3,4,5-tetrahydrodipicolinate + NADPH + H+ (R04199, EC 1.17.1.8). Catalysed by 4-hydroxy-tetrahydrodipicolinate reductase: GACE_1869.

[Other genes on the map]
GACE_1065: Aspartate-semialdehyde dehydrogenase [K00133; EC 1.2.1.11]
